Pathway: beta-Alanine metabolism - Yimella sp. cx-51
KEGG pathway yim00410
Organism: Yimella sp. cx-51 (Prokaryotes > Bacteria > Actinomycetota > Yimella)
Derived from the reference map by orthology, which does not show that the pathway is active here.
Class: Metabolism > Metabolism of other amino acids

Reactions:
  Propanoyl-CoA <=> Propenoyl-CoA. Propanoyl-CoA + Oxygen <=> Propenoyl-CoA + Hydrogen peroxide (R12356, EC 1.3.3.6). Catalysed by acyl-CoA oxidase: J5M86_12090.
  Propenoyl-CoA <=> 3-Hydroxypropionyl-CoA. 3-Hydroxypropionyl-CoA <=> Propenoyl-CoA + H2O (R03045, EC 4.2.1.17). Catalysed by enoyl-CoA hydratase: J5M86_10280.
  3-Oxopropanoate => Acetyl-CoA. 3-Oxopropanoate + CoA + NAD+ <=> Acetyl-CoA + CO2 + NADH + H+ (R00705, EC 1.2.1.18, 1.2.1.27). Catalysed by malonate-semialdehyde dehydrogenase (acetylating) / methylmalonate-semialdehyde dehydrogenase: J5M86_13775.
  3-Oxopropanoate => Acetyl-CoA. 3-Oxopropanoate + CoA + NADP+ <=> Acetyl-CoA + CO2 + NADPH + H+ (R00706, EC 1.2.1.18). Catalysed by malonate-semialdehyde dehydrogenase (acetylating) / methylmalonate-semialdehyde dehydrogenase: J5M86_13775.
  beta-Alanine <=> 3-Oxopropanoate. beta-Alanine + 2-Oxoglutarate <=> 3-Oxopropanoate + L-Glutamate (R00908, EC 2.6.1.19, 2.6.1.55). Catalysed by 4-aminobutyrate aminotransferase / (S)-3-amino-2-methylpropionate transaminase / 5-aminovalerate transaminase: gabT (J5M86_14350); taurine---2-oxoglutarate transaminase: J5M86_09805.
  beta-Alanine => Pantothenate. ATP + (R)-Pantoate + beta-Alanine <=> AMP + Diphosphate + Pantothenate (R02473, EC 6.3.2.1). Catalysed by pantoate--beta-alanine ligase: J5M86_02140.
  3-Ureidopropionate <=> beta-Alanine. 3-Ureidopropionate + H2O <=> beta-Alanine + CO2 + Ammonia (R00905, EC 3.5.1.6). Catalysed by beta-ureidopropionase / N-carbamoyl-L-amino-acid hydrolase: J5M86_13235.
  3-Aminopropanal => beta-Alanine. 3-Aminopropanal + NAD+ + H2O <=> beta-Alanine + NADH + H+ (R00904, EC 1.2.1.3). Catalysed by aldehyde dehydrogenase (NAD+): J5M86_03955.
  4-Aminobutyraldehyde => 4-Aminobutanoate. 4-Aminobutyraldehyde + NAD+ + H2O <=> 4-Aminobutanoate + NADH + H+ (R02549, EC 1.2.1.3). Catalysed by aldehyde dehydrogenase (NAD+): J5M86_03955.
